Pathway: Porphyrin metabolism - Candidatus Protochlamydia naegleriophila
KEGG pathway pnl00860
Organism: Candidatus Protochlamydia naegleriophila (Prokaryotes > Bacteria > Chlamydiota > Protochlamydia)
Genes are placed on KEGG's reference pathway by orthology. The organism may not use every step.
Class: Metabolism > Metabolism of cofactors and vitamins

Porphyrins are a group of chemical compounds with the backbone ring structure consisting of four linked pyrrole units. Metal complexes of porphyrins, as well as those of corrinoids with the one-carbon shorter ring structure, play important biological roles. They include iron-containing heme, magnesium-containing chlorophyll, nickel-containing coenzyme F430 and cobalt-containing cobamide (such as vitamin B12 coenzyme) as shown in this map.

Heme biosynthesis, plants and bacteria, glutamate => heme (module M00121, complete in this genome)
1) L-Glutamate => L-Glutamyl-tRNA(Glu). tRNA(Glu) + L-Glutamate + ATP <=> L-Glutamyl-tRNA(Glu) + Diphosphate + AMP (R05578, EC 6.1.1.17). Catalysed by glutamyl-tRNA synthetase: gltX (PNK_0263).
2) L-Glutamyl-tRNA(Glu) => (S)-4-Amino-5-oxopentanoate. L-Glutamyl-tRNA(Glu) + NADPH + H+ <=> (S)-4-Amino-5-oxopentanoate + tRNA(Glu) + NADP+ (R04109, EC 1.2.1.70). Catalysed by glutamyl-tRNA reductase: hemA (PNK_0395).
3) (S)-4-Amino-5-oxopentanoate => 5-Aminolevulinate. 5-Aminolevulinate <=> (S)-4-Amino-5-oxopentanoate (R02272, EC 5.4.3.8). Catalysed by glutamate-1-semialdehyde 2,1-aminomutase: hemL (PNK_0880).
4) 5-Aminolevulinate => Porphobilinogen. 2 5-Aminolevulinate <=> Porphobilinogen + 2 H2O (R00036, EC 4.2.1.24). Catalysed by porphobilinogen synthase: hemB (PNK_0086).
5) Porphobilinogen => Hydroxymethylbilane. 4 Porphobilinogen + H2O <=> Hydroxymethylbilane + 4 Ammonia (R00084, EC 2.5.1.61). Catalysed by hydroxymethylbilane synthase: hemC (PNK_2046).
6) Hydroxymethylbilane => Uroporphyrinogen III. Hydroxymethylbilane <=> Uroporphyrinogen III + H2O (R03165, EC 4.2.1.75). Catalysed by uroporphyrinogen-III synthase: hemD (PNK_2047).
7) Uroporphyrinogen III => Coproporphyrinogen III. Uroporphyrinogen III <=> Coproporphyrinogen III + 4 CO2 (R03197, EC 4.1.1.37). Catalysed by uroporphyrinogen decarboxylase: hemE (PNK_2059).
8) Coproporphyrinogen III => Protoporphyrinogen IX. Coproporphyrinogen III + Oxygen <=> Protoporphyrinogen IX + 2 CO2 + 2 H2O (R03220, EC 1.3.3.3). Catalysed by coproporphyrinogen III oxidase: hemF (PNK_0044).
9) Protoporphyrinogen IX => Protoporphyrin. Protoporphyrinogen IX + 3 Oxygen <=> Protoporphyrin + 3 Hydrogen peroxide (R03222, EC 1.3.3.4). Catalysed by protoporphyrinogen/coproporphyrinogen III oxidase: hemY (PNK_2058).
10) Protoporphyrin => Heme. Protoporphyrin + Fe2+ <=> Heme + 2 H+ (R00310, EC 4.98.1.1). Catalysed by protoporphyrin/coproporphyrin ferrochelatase: hemH (PNK_1020).

Heme biosynthesis, bacteria, glutamyl-tRNA => coproporphyrin III => heme (module M00926, partly present)
1) L-Glutamyl-tRNA(Glu) => (S)-4-Amino-5-oxopentanoate. Reaction R04109 (hemA), as in step 2 of module M00121.
2) (S)-4-Amino-5-oxopentanoate => 5-Aminolevulinate. Reaction R02272 (hemL), as in step 3 of module M00121.
3) 5-Aminolevulinate => Porphobilinogen. Reaction R00036 (hemB), as in step 4 of module M00121.
4) Porphobilinogen => Hydroxymethylbilane. Reaction R00084 (hemC), as in step 5 of module M00121.
5) Hydroxymethylbilane => Uroporphyrinogen III. Reaction R03165 (hemD), as in step 6 of module M00121.
6) Uroporphyrinogen III => Coproporphyrinogen III. Reaction R03197 (hemE), as in step 7 of module M00121.
7) Coproporphyrinogen III => Coproporphyrin III. Coproporphyrinogen III + 3 Oxygen <=> Coproporphyrin III + 3 Hydrogen peroxide (R04178, EC 1.3.3.15). Catalysed by protoporphyrinogen/coproporphyrinogen III oxidase: hemY.
8) Coproporphyrin III => Fe-coproporphyrin III. Fe-coproporphyrin III + 2 H+ <=> Coproporphyrin III + Fe2+ (R11329, EC 4.99.1.9). Catalysed by protoporphyrin/coproporphyrin ferrochelatase: hemH.
9) Fe-coproporphyrin III => Heme. Reaction R11522. No gene is listed for this step.

Further reactions
Cob(II)yrinate a,c diamide => Adenosyl cobyrinate a,c diamide. 2 ATP + 2 Cob(II)yrinate a,c diamide + [Reduced NADPH---hemoprotein reductase] <=> 2 Triphosphate + 2 Adenosyl cobyrinate a,c diamide + [Oxidized NADPH---hemoprotein reductase] (R12184, EC 2.5.1.17). Catalysed by cob(I)alamin adenosyltransferase: PNK_1378.
Cob(I)yrinate a,c diamide => Adenosyl cobyrinate a,c diamide. Cob(I)yrinate a,c diamide + ATP <=> Adenosyl cobyrinate a,c diamide + Triphosphate (R05220, EC 2.5.1.17). Catalysed by cob(I)alamin adenosyltransferase: PNK_1378.
Uroporphyrinogen I => Coproporphyrinogen I. Uroporphyrinogen I <=> Coproporphyrinogen I + 4 CO2 (R04972, EC 4.1.1.37). Catalysed by uroporphyrinogen decarboxylase: hemE.
Heme => Heme O. Heme + H2O + trans,trans-Farnesyl diphosphate <=> Heme O + Diphosphate (R07411, EC 2.5.1.141). Catalysed by heme o synthase: cyoE (PNK_0668).
Cob(I)alamin => Cobamide coenzyme. ATP + Cob(I)alamin <=> Triphosphate + Cobamide coenzyme (R01492, EC 2.5.1.17). Catalysed by cob(I)alamin adenosyltransferase: PNK_1378.
Cobinamide => Adenosyl cobinamide. ATP + Cobinamide <=> Triphosphate + Adenosyl cobinamide (R07268, EC 2.5.1.17). Catalysed by cob(I)alamin adenosyltransferase: PNK_1378.

Compounds on the reference map, across all species
L-Glutamate; Heme; Glycine; L-Threonine; Cobamide coenzyme; 5-Aminolevulinate; Bilirubin; Biliverdin; Cytochrome c; Cob(II)alamin; Siroheme; Cob(I)alamin; Porphobilinogen; Aquacob(III)alamin; Hydroxymethylbilane; Uroporphyrinogen III; Protoporphyrinogen IX; Hemoglobin; Chlorophyllide; Protoporphyrin; Precorrin 2; Uroporphyrin III; 4,5-Dioxopentanoate; Cyanocobalamin; Protochlorophyllide; L-Glutamyl-tRNA(Glu); Transferrin[Fe(II)]2; Dimethylbenzimidazole; Transferrin[Fe(III)]2; (R)-1-Aminopropan-2-ol; Coproporphyrinogen III; Aminoimidazole ribotide; Magnesium protoporphyrin; (S)-4-Amino-5-oxopentanoate; D-1-Aminopropan-2-ol O-phosphate; Magnesium protoporphyrin monomethyl ester; N1-(5-Phospho-alpha-D-ribosyl)-5,6-dimethylbenzimidazole; Chlorophyll a; Chlorophyll b; Uroporphyrinogen I; Uroporphyrin I; Coproporphyrinogen I; Coproporphyrin I; Coproporphyrin III; Precorrin 3A; Cobyrinate; Cobinamide; alpha-Ribazole; Coenzyme F430; Sirohydrochlorin; Apoferritin; Apotransferrin; Oxyhemoglobin; Myoglobin; Cytochrome a; Catalase; Peroxidase; (3Z)-Phycocyanobilin; Bilirubin beta-diglucuronide; L-Urobilinogen; I-Urobilinogen; D-Urobilinogen; L-Urobilin; Urobilin; D-Urobilin; Pheophytin a; Bacteriopheophytin; (3Z)-Phycoerythrobilin; (3Z)-Phytochromobilin; Precorrin 6Y; Precorrin 6X; Hydrogenobyrinate; Precorrin 3B; Precorrin 4; Precorrin 8X; Precorrin 5; Hydrogenobyrinate a,c diamide; Cob(II)yrinate a,c diamide; Cob(I)yrinate a,c diamide; Adenosyl cobyrinate a,c diamide; Adenosyl cobyrinate hexaamide; Adenosyl cobinamide; Adenosyl cobinamide phosphate; Adenosine-GDP-cobinamide; Bacteriochlorophyll a; Bacteriochlorophyll b; Cobalt-sirohydrochlorin; Cobalt-precorrin 4; Cobalt-precorrin 6; Cobalt-dihydro-precorrin 6; Cobalt-precorrin 8; 15,16-Dihydrobiliverdin; 13(1)-Hydroxy-magnesium-protoporphyrin IX 13-monomethyl ester; 13(1)-Oxo-magnesium-protoporphyrin IX 13-monomethyl ester; Divinylprotochlorophyllide; Divinyl chlorophyllide a; Divinylchlorophyll a; Zn-Bacteriochlorophyll a; L-Threonine O-3-phosphate; Fe2+; Fe3+; Heme A; Heme O; Cobalt-precorrin 5A; Cobalt-precorrin 5B; Cobalt-precorrin 7; 7(1)-Hydroxychlorophyllide a; Chlorophyllide b; Cobalt-factor III; Pheophorbide a; Red chlorophyll catabolite; Pyropheophorbide a; Primary fluorescent chlorophyll catabolite; 7(1)-Hydroxychlorophyll a; 3-Vinylbacteriochlorophyllide a; 3-Hydroxyethylbacteriochlorophyllide a; 3-Hydroxyethylchlorophyllide a; Bacteriochlorophyllide a; Bacteriochlorophyllide b; 8-Ethyl-12-methyl-3-vinylbacteriochlorophyllide d; Bacteriochlorophyllide d; Bacteriochlorophyllide c; Bacteriochlorophyll d; Bacteriochlorophyll c; Ferritin; 5-Oxo-delta-bilirubin; Geranylgeranyl bacteriochlorophyllide a; Fe-coproporphyrin III; 8,12-Diethyl-3-vinylbacteriochlorophyllide d; 12-Ethyl-8-propyl-3-vinylbacteriochlorophyllide d; 12-Ethyl-8-isobutyl-3-vinylbacteriochlorophyllide d; 8-Ethyl-12-methylbacteriochlorophyllide d; 8,12-Diethylbacteriochlorophyllide d; 12-Ethyl-8-propylbacteriochlorophyllide d; 12-Ethyl-8-isobutylbacteriochlorophyllide d; Geranylgeranyl bacteriochlorophyllide b; Nickel-sirohydrochlorin; Nickel-sirohydrochlorin a,c-diamide; 15,17(3)-Seco-F430-17(3)-acid; Bacteriochlorophyllide e; Biliverdin-IX-delta; Biliverdin-IX-beta; 5-Hydroxybenzimidazole; 12,18-Didecarboxysiroheme; Dihydro-heme d1; Heme d1; 5-Methoxybenzimidazole; 5-Methoxy-6-methylbenzimidazole

Modules complete in this genome
Heme biosynthesis, plants and bacteria, glutamate => heme (M00121)

Related pathways
Purine metabolism; Alanine, aspartate and glutamate metabolism; Glycine, serine and threonine metabolism; Riboflavin metabolism
